A KEGG organism pathway
Organism: Aureliella helgolandensis (Prokaryotes > Bacteria > Planctomycetota > Aureliella)
Projected from a reference pathway through KEGG orthologs, so not all of it need apply to this organism.

[Genes]
  secY (Q31a_09130): Protein translocase subunit SecY [K03076]
  Q31a_10510: preprotein translocase subunit SecE [K03073]
  Q31a_09570: preprotein translocase subunit SecG [K03075]
  Q31a_09710: bifunctional preprotein translocase subunit SecD/SecF [K12257]
  Q31a_09720: preprotein translocase subunit YajC [K03210]
  yidC (Q31a_54540): Membrane protein insertase YidC [K03217]
  Q31a_12350: preprotein translocase subunit SecA [K03070; EC 7.4.2.8]
  Q31a_27620: preprotein translocase subunit SecA [K03070; EC 7.4.2.8]
  ffh (Q31a_57840): Signal recognition particle protein [K03106; EC 3.6.5.4]
  ftsY (Q31a_57890): Signal recognition particle receptor FtsY [K03110]
  arsA (Q31a_16810): Arsenical pump-driving ATPase [K01551; EC 7.3.2.7, 7.3.-.-]
  Q31a_24710: sec-independent translocase [K03116]
  Q31a_24720: twin arginine translocase protein A [K03116]
  tatC2 (Q31a_55430): Sec-independent protein translocase protein TatCy [K03118]
  Q31a_60950: lipoprotein signal peptidase [K03101; EC 3.4.23.36]

The pathway described above: Protein export - Aureliella helgolandensis
KEGG pathway ahel03060
Class: Genetic Information Processing > Folding, sorting and degradation
